Protein homeostasis > ubiquitin-proteasome system > N-degron pathways > Pro/N-degron pathway > GID ubiquitination complex > component GID7
Aquilegia oxysepala, MapMan bin assignment (PLAZA 5.0)

Identifier: 19.2.1.3.1.7
Parent bin: Protein homeostasis > ubiquitin-proteasome system > N-degron pathways > Pro/N-degron pathway > GID ubiquitination complex

Genes assigned to this bin (3):
- Aqoxy2G03372
- Aqoxy4G00048
- Aqoxy5G00085
